DNA replication - Methanosarcina mangrovi
KEGG pathway mmaj03030
Organism: Methanosarcina mangrovi (Prokaryotes > Archaea > Methanobacteriota > Methanosarcina)
The steps and any description are KEGG's general ones. This genome's genes are matched to them by orthology.
Only part of this genome's gene assignments is listed here.
Class: Genetic Information Processing > Replication and repair

A complex network of interacting proteins and enzymes is required for DNA replication. Generally, DNA replication follows a multistep enzymatic pathway. At the DNA replication fork, a DNA helicase (DnaB or MCM complex) precedes the DNA synthetic machinery and unwinds the duplex parental DNA in cooperation with the SSB or RPA. On the leading strand, replication occurs continuously in a 5 to 3 direction, whereas on the lagging strand, DNA replication occurs discontinuously by synthesis and joining of short Okazaki fragments. In prokaryotes, the leading strand replication apparatus consists of a DNA polymerase (pol III core), a sliding clamp (beta), and a clamp loader (gamma delta complex). The DNA primase (DnaG) is needed to form RNA primers. Normally, during replication of the lagging-strand DNA template, an RNA primer is removed either by an RNase H or by the 5 to 3 exonuclease activity of DNA pol I, and the DNA ligase joins the Okazaki fragments. In eukaryotes, three DNA polymerases (alpha, delta, and epsilon) have been identified. DNA primase forms a permanent complex with DNA polymerase alpha. PCNA and RFC function as a clamp and a clamp loader. FEN 1 and RNase H1 remove the RNA from the Okazaki fragments and DNA ligase I joins the DNA.

Genes
* priS (ACSAZL_17575): DNA primase small subunit [K02683; EC 2.7.7.102]
* rnhB (ACSAZL_13350): ribonuclease HII [K03470; EC 3.1.26.4]
* fen (ACSAZL_01855): flap endonuclease-1 [K04799; EC 3.1.-.-]
